Glycogen metabolism in Acidihalobacter aeolianus

Class: Glycan biosynthesis. Proteins placed by automatic annotation (unreviewed entries).

Other members. Genes: BJI67_02245 (A0A1D8K509)
